# Col28a1
Organism: Rattus norvegicus (translated from human by orthology)
Evidence: text mining, prediction, high-throughput screens or automatic expansion of pathway diagrams; not curated as such by hand
Identifier: D3ZN64

Text-mined or predicted regulation:
- Transcription factors without a cited paper, each regulates transcription of Col28a1: A0A8I5ZMQ8, Egr1, Esr1, Ets1, Fos, Gata2, Gata3, Hnf4a, Tfap2c, Tp53 [PAZAR, DoRothEA confidence D]; A6HC66, A6IUK8, Bmal1, Cdx2, Gata6, Mafb, Ncoa3, Pdx1, Znf750 [ReMap, DoRothEA confidence D]; Foxa1 [PAZAR, ReMap, DoRothEA confidence B]; Sox11 [JASPAR, ReMap, DoRothEA confidence C]